Organism: Schrenkiella parvula
Source: MapMan bin assignment (PLAZA 5.0)

Genes assigned to this bin (2):
- Sp4g17480
- Sp7g16270

MapMan bin: Coenzyme metabolism > chlorophyll metabolism > chlorophyll homeostasis > regulatory factor (BCM)
Identifier: 7.13.3.1
Parent bin: Coenzyme metabolism > chlorophyll metabolism > chlorophyll homeostasis
